Pathway: Histidine metabolism - Stenotrophomonas aracearum
KEGG pathway sarc00340
Organism: Stenotrophomonas aracearum (Prokaryotes > Bacteria > other Gammaproteobacteria > Stenotrophomonas)
Projected from a reference pathway through KEGG orthologs, so not all of it need apply to this organism.
Only part of this genome's gene assignments is listed here.
Class: Metabolism > Amino acid metabolism

Histidine biosynthesis, PRPP => histidine (module M00026, complete in this genome):
(1) 5-Phospho-alpha-D-ribose 1-diphosphate <=> 1-(5-Phospho-D-ribosyl)-ATP. 1-(5-Phospho-D-ribosyl)-ATP + Diphosphate <=> ATP + 5-Phospho-alpha-D-ribose 1-diphosphate (R01071, EC 2.4.2.17). Catalysed by ATP phosphoribosyltransferase: hisG (PDM28_08250).
(2) 1-(5-Phospho-D-ribosyl)-ATP => Phosphoribosyl-AMP. 1-(5-Phospho-D-ribosyl)-ATP + H2O <=> Phosphoribosyl-AMP + Diphosphate (R04035, EC 3.6.1.31). Catalysed by phosphoribosyl-AMP cyclohydrolase / phosphoribosyl-ATP pyrophosphohydrolase: hisIE (PDM28_08285).
(3) Phosphoribosyl-AMP => 5-(5-Phospho-D-ribosylaminoformimino)-1-(5-phosphoribosyl)-imidazole-4-carboxamide. Phosphoribosyl-AMP + H2O <=> 5-(5-Phospho-D-ribosylaminoformimino)-1-(5-phosphoribosyl)-imidazole-4-carboxamide (R04037, EC 3.5.4.19). Catalysed by phosphoribosyl-AMP cyclohydrolase / phosphoribosyl-ATP pyrophosphohydrolase: hisIE.
(4) 5-(5-Phospho-D-ribosylaminoformimino)-1-(5-phosphoribosyl)-imidazole-4-carboxamide <=> N-(5'-Phospho-D-1'-ribulosylformimino)-5-amino-1-(5''-phospho-D-ribosyl)-4-imidazolecarboxamide (R04640, EC 5.3.1.16). Catalysed by phosphoribosylformimino-5-aminoimidazole carboxamide ribotide isomerase: hisA (PDM28_08275).
(5) N-(5'-Phospho-D-1'-ribulosylformimino)-5-amino-1-(5''-phospho-D-ribosyl)-4-imidazolecarboxamide => D-erythro-1-(Imidazol-4-yl)glycerol 3-phosphate. N-(5'-Phospho-D-1'-ribulosylformimino)-5-amino-1-(5''-phospho-D-ribosyl)-4-imidazolecarboxamide + L-Glutamine <=> D-erythro-1-(Imidazol-4-yl)glycerol 3-phosphate + 1-(5'-Phosphoribosyl)-5-amino-4-imidazolecarboxamide + L-Glutamate (R04558, EC 4.3.2.10). Catalysed by imidazole glycerol-phosphate synthase subunit HisF: hisF (PDM28_08280); imidazole glycerol-phosphate synthase subunit HisH: hisH (PDM28_08270).
(6) D-erythro-1-(Imidazol-4-yl)glycerol 3-phosphate => 3-(Imidazol-4-yl)-2-oxopropyl phosphate. D-erythro-1-(Imidazol-4-yl)glycerol 3-phosphate <=> 3-(Imidazol-4-yl)-2-oxopropyl phosphate + H2O (R03457, EC 4.2.1.19). Catalysed by imidazoleglycerol-phosphate dehydratase / histidinol-phosphatase: hisB (PDM28_08265).
(7) 3-(Imidazol-4-yl)-2-oxopropyl phosphate <=> L-Histidinol phosphate. Reaction R03243.
(8) L-Histidinol phosphate => L-Histidinol. L-Histidinol phosphate + H2O <=> L-Histidinol + Orthophosphate (R03013, EC 3.1.3.15). Catalysed by imidazoleglycerol-phosphate dehydratase / histidinol-phosphatase: hisB.
(9) L-Histidinol => L-Histidinal. L-Histidinol + NAD+ <=> L-Histidinal + NADH + H+ (R03012, EC 1.1.1.23). Catalysed by histidinol dehydrogenase: hisD (PDM28_08255).
(10) L-Histidinal => L-Histidine. L-Histidinal + H2O + NAD+ <=> L-Histidine + NADH + H+ (R01163, EC 1.1.1.23). Catalysed by histidinol dehydrogenase: hisD.

Histidine degradation, histidine => N-formiminoglutamate => glutamate (module M00045, complete in this genome):
(1) L-Histidine => Urocanate. L-Histidine <=> Urocanate + Ammonia (R01168, EC 4.3.1.3). Catalysed by histidine ammonia-lyase: hutH (PDM28_11715), PDM28_18615.
(2) Urocanate => 4-Imidazolone-5-propanoate. Reaction R02914.
(3) 4-Imidazolone-5-propanoate => N-Formimino-L-glutamate. 4-Imidazolone-5-propanoate + H2O <=> N-Formimino-L-glutamate (R02288, EC 3.5.2.7). Catalysed by imidazolonepropionase: hutI (PDM28_11710).
(4) N-Formimino-L-glutamate => N-Formyl-L-glutamate. Reaction R02286.
(5) N-Formyl-L-glutamate => L-Glutamate. N-Formyl-L-glutamate + H2O <=> Formate + L-Glutamate (R00525, EC 3.5.1.68). Catalysed by N-formylglutamate deformylase: hutG (PDM28_11720).

Further reactions:
- L-Histidine => Hercynine. L-Histidine + 3 S-Adenosyl-L-methionine + H+ <=> Hercynine + 3 S-Adenosyl-L-homocysteine (R01169, EC 2.1.1.44). Catalysed by L-histidine Nalpha-methyltransferase: egtD (PDM28_19065).

Modules complete in this genome:
- Histidine biosynthesis, PRPP => histidine (M00026)
- Histidine degradation, histidine => N-formiminoglutamate => glutamate (M00045)
